One subsystem of EMBL GEMs Pedobacter psychrophilus CCM 8644, a genome-scale metabolic model of Pedobacter psychrophilus CCM 8644: 11 reactions and 13 genes.
The model file names no subsystems; reactions are grouped by the subsystem or pathway that their identifiers have in BiGG, VMH, KEGG or MetaCyc, so a group may be only a fragment of its pathway.

1. Alanyl aminopeptidase (cys-gly), EC 3.4.13.18
   Cys-Gly + H2O => L-Cysteine + Glycine  (cytosol)
   Genes: WP_068820840.1 or WP_068821276.1 or WP_068822119.1

2. Cysteine synthase  Thiosulfate, EC 2.5.1.47, 2.5.1.49, 4.2.99.8
   O-Acetyl-L-serine + Reduced thioredoxin + Thiosulfate <=> Acetate + L-Cysteine + H+ + Sulfite + Oxidized thioredoxin  (cytosol)

3. Cysteine Desulfhydrase, EC 4.4.1.8
   L-Cysteine + H2O => Hydrogen sulfide + Ammonium + Pyruvate  (cytosol)
   Genes: WP_068821244.1 or WP_068821494.1

4. Cysteine synthase, EC 2.5.1.65
   O-Acetyl-L-serine + Hydrogen sulfide => Acetate + L-Cysteine + H+  (cytosol)
   Genes: WP_068821626.1

5. Cysteine desulfurase
   L-Cysteine => L-Alanine + Sulfur  (cytosol)
   Genes: WP_068822119.1

6. Sulfate adenyltransferase, EC 2.7.7.4
   ATP + GTP + H2O + Sulfate => Adenosine 5'-phosphosulfate + GDP + Phosphate + Diphosphate  (cytosol)
   Genes: WP_068820631.1 or (WP_068823803.1 and WP_068823804.1)

7. Adenylyl-sulfate kinase, EC 2.7.1.25
   Adenosine 5'-phosphosulfate + ATP => ADP + H+ + 3'-Phosphoadenylyl sulfate  (cytosol)
   Genes: WP_068823389.1 or (WP_068823803.1 and WP_068823804.1)

8. Phosphoadenylyl-sulfate reductase (thioredoxin), EC 1.8.4.8
   3'-Phosphoadenylyl sulfate + Reduced thioredoxin => 2 H+ + Adenosine 3',5'-bisphosphate + Sulfite + Oxidized thioredoxin  (cytosol)
   Genes: WP_068821802.1

9. 3',5'-bisphosphate nucleotidase, EC 3.1.3.7
   H2O + Adenosine 3',5'-bisphosphate => AMP + Phosphate  (cytosol)
   Genes: WP_068823453.1

10. Serine O-acetyltransferase, EC 2.3.1.30
   Acetyl-CoA + L-Serine <=> O-Acetyl-L-serine + CoA  (cytosol)
   Genes: WP_068821627.1

11. O-acetyl-L-serine sulfhydrylase, EC 2.5.1.47
   O-Acetyl-L-serine + Thiosulfate => Acetate + S-Sulfo-L-cysteine  (cytosol)
   Genes: WP_068821626.1

Genes: WP_068823389.1, WP_068823803.1, WP_068823804.1, WP_068820840.1, WP_068821276.1, WP_068822119.1, WP_068823453.1, WP_068821244.1, WP_068821494.1, WP_068821626.1, WP_068821802.1, WP_068820631.1, WP_068821627.1

Subsystem: Cysteine Metabolism